Molybdopterin biosynthesis in Thermoplasma acidophilum DSM 1728

Genome GCF_000195915.1 (Thermoplasmatota); 10 of 12 orthologous groups present.

- ModA, ABC-type molybdate transport system, periplasmic component (COG0725): TA_RS05445 (WP_010901463.1, 400 aa)
- MoaA, GTP 3',8-cyclase MoaA (COG2896; EC 4.1.99.22): TA_RS02315 (WP_010900870.1, 324 aa)
  GTP + AH2 + S-adenosyl-L-methionine = (8S)-3',8-cyclo-7,8-dihydroguanosine 5'-triphosphate + 5'-deoxyadenosine + L-methionine + A + H(+)
- MoaC, Molybdenum cofactor biosynthesis enzyme MoaC (COG0315; EC 4.6.1.17): TA_RS02560 (WP_010900919.1, 143 aa)
  (8S)-3',8-cyclo-7,8-dihydroguanosine 5'-triphosphate = cyclic pyranopterin phosphate + diphosphate
- MoaE, Molybdopterin synthase catalytic subunit MoaE (COG0314; EC 2.8.1.12): TA_RS07665 (WP_010901880.1, 135 aa)
  2 [molybdopterin-synthase sulfur-carrier protein]-C-terminal-Gly-aminoethanethioate + cyclic pyranopterin phosphate + H2O = molybdopterin + 2 [molybdopterin-synthase sulfur-carrier protein]-C-terminal Gly-Gly + 2 H(+)
- MoaD, Molybdopterin synthase sulfur carrier subunit MoaD (COG1977; EC 2.8.1.12): TA_RS03340 (WP_010901069.1, 80 aa), TA_RS04620 (WP_010901305.1, 90 aa), TA_RS05270 (WP_048161921.1, 80 aa)
  2 [molybdopterin-synthase sulfur-carrier protein]-C-terminal-Gly-aminoethanethioate + cyclic pyranopterin phosphate + H2O = molybdopterin + 2 [molybdopterin-synthase sulfur-carrier protein]-C-terminal Gly-Gly + 2 H(+)
- MobA, Molybdopterin-guanine dinucleotide biosynthesis protein A (COG0746; EC 2.7.7.77): TA_RS01175 (WP_010900658.1, 180 aa)
  Mo-molybdopterin + GTP + H(+) = Mo-molybdopterin guanine dinucleotide + diphosphate
- MobB, Molybdopterin-guanine dinucleotide biosynthesis adapter protein (COG1763): TA_RS00200 (WP_010900467.1, 154 aa)
- ThiF, Molybdopterin biosynthesis adenylyltransferase (COG0476; EC 2.7.7.80): TA_RS04360 (WP_010901255.1, 261 aa)
  [molybdopterin-synthase sulfur-carrier protein]-C-terminal Gly-Gly + ATP + H(+) = [molybdopterin-synthase sulfur-carrier protein]-C-terminal Gly-Gly-AMP + diphosphate
- MoeA, Molybdopterin Mo-transferase (COG0303; EC 2.10.1.1): TA_RS05285 (WP_010901433.1, 626 aa), TA_RS05290 (WP_010901434.1, 399 aa)
  adenylyl-molybdopterin + molybdate = Mo-molybdopterin + AMP + H(+)
- MoaB, Molybdopterin adenylyltransferase MoaB/MogA (COG0521; EC 2.7.7.75): TA_RS02565 (WP_010900920.1, 162 aa)
  molybdopterin + ATP + H(+) = adenylyl-molybdopterin + diphosphate
Not found in this genome: ModB (COG4149), ModC (COG4148)
